# Rasl11a
Organism: Mus musculus (translated from human by orthology)
Evidence: text mining, prediction, high-throughput screens or automatic expansion of pathway diagrams; not curated as such by hand
Identifier: Q6IMB1
Protein name: Ras-like protein family member 11A

Text-mined or predicted regulation:
1. Transcription factors without a cited paper, each regulates transcription of Rasl11a: Ctcf, E2f4, Foxa1, Gata3, Stat1, Tfap2c [PAZAR, DoRothEA confidence D]